A KEGG organism pathway
Organism: Streptococcus mutans NN2025 (serotype c) (Prokaryotes > Bacteria > Bacilli > Streptococcus)
Projected from a reference pathway through KEGG orthologs, so not all of it need apply to this organism.

Reaction sequence 1:
1) Pyruvate + Thiamin diphosphate => 2-(alpha-Hydroxyethyl)thiamine diphosphate. Pyruvate + Thiamin diphosphate <=> 2-(alpha-Hydroxyethyl)thiamine diphosphate + CO2 (R00014, EC 1.2.4.1). Catalysed by pyruvate dehydrogenase E1 component subunit alpha: SmuNN2025_0115; pyruvate dehydrogenase E1 component subunit beta: SmuNN2025_0116.
2) 2-(alpha-Hydroxyethyl)thiamine diphosphate + Enzyme N6-(lipoyl)lysine <=> [Dihydrolipoyllysine-residue acetyltransferase] S-acetyldihydrolipoyllysine + Thiamin diphosphate (R03270, EC 1.2.4.1). Catalysed by pyruvate dehydrogenase E1 component subunit alpha: SmuNN2025_0115; pyruvate dehydrogenase E1 component subunit beta: SmuNN2025_0116.
3) [Dihydrolipoyllysine-residue acetyltransferase] S-acetyldihydrolipoyllysine <=> Acetyl-CoA + Enzyme N6-(dihydrolipoyl)lysine. Acetyl-CoA + Enzyme N6-(dihydrolipoyl)lysine <=> CoA + [Dihydrolipoyllysine-residue acetyltransferase] S-acetyldihydrolipoyllysine (R02569, EC 2.3.1.12). Catalysed by pyruvate dehydrogenase E2 component (dihydrolipoyllysine-residue acetyltransferase): SmuNN2025_0117, pdhC (SmuNN2025_0680).
- Alternative to steps 1-3: Pyruvate => Acetyl-CoA. Pyruvate + CoA + NAD+ <=> Acetyl-CoA + CO2 + NADH + H+ (R00209, EC 1.2.1.104). Catalysed by pyruvate dehydrogenase E1 component subunit alpha: SmuNN2025_0115; pyruvate dehydrogenase E1 component subunit beta: SmuNN2025_0116; dihydrolipoyl dehydrogenase: adhD (SmuNN2025_0118), pdhD (SmuNN2025_0677); pyruvate dehydrogenase E2 component (dihydrolipoyllysine-residue acetyltransferase): SmuNN2025_0117, pdhC.
4) Enzyme N6-(dihydrolipoyl)lysine <=> Enzyme N6-(lipoyl)lysine. Enzyme N6-(dihydrolipoyl)lysine + NAD+ <=> Enzyme N6-(lipoyl)lysine + NADH + H+ (R07618, EC 1.8.1.4). Catalysed by dihydrolipoyl dehydrogenase: adhD, pdhD.

Reaction sequence 2:
1) Acetyl-CoA <=> Acetyl phosphate. Acetyl-CoA + Orthophosphate <=> CoA + Acetyl phosphate (R00230, EC 2.3.1.8). Catalysed by phosphate acetyltransferase: SmuNN2025_0990.
2) Acetyl phosphate <=> Acetate. ATP + Acetate <=> ADP + Acetyl phosphate (R00315, EC 2.7.2.1). Catalysed by acetate kinase: ackA (SmuNN2025_0179).

Further reactions:
- Phosphoenolpyruvate => Oxaloacetate. Orthophosphate + Oxaloacetate <=> H2O + Phosphoenolpyruvate + CO2 (R00345, EC 4.1.1.31). Catalysed by phosphoenolpyruvate carboxylase: capP (SmuNN2025_1290).
- Phosphoenolpyruvate => Pyruvate. ATP + Pyruvate <=> ADP + Phosphoenolpyruvate (R00200, EC 2.7.1.40). Catalysed by pyruvate kinase: pykF (SmuNN2025_0856).
- Acetyl phosphate => Acetate. Acetyl phosphate + H2O <=> Acetate + Orthophosphate (R00317, EC 3.6.1.7). Catalysed by acylphosphatase: SmuNN2025_0397.
- Acetyl-CoA + Formate <=> Pyruvate. Acetyl-CoA + Formate <=> CoA + Pyruvate (R00212, EC 2.3.1.54). Catalysed by formate C-acetyltransferase: pf1 (SmuNN2025_1558).
- Acetyl-CoA => Malonyl-CoA. ATP + Acetyl-CoA + HCO3- <=> ADP + Orthophosphate + Malonyl-CoA (R00742, EC 6.4.1.2). Catalysed by acetyl-CoA carboxylase, biotin carboxylase subunit: accC (SmuNN2025_0387); acetyl-CoA carboxylase carboxyl transferase subunit alpha: accA (SmuNN2025_0389); acetyl-CoA carboxylase carboxyl transferase subunit beta: accB (SmuNN2025_0388); acetyl-CoA carboxylase biotin carboxyl carrier protein: bccP (SmuNN2025_0385).
- Acetyl-CoA => alpha-Isopropylmalate. alpha-Isopropylmalate + CoA <=> Acetyl-CoA + 3-Methyl-2-oxobutanoic acid + H2O (R01213, EC 2.3.3.13). Catalysed by 2-isopropylmalate synthase: leuA (SmuNN2025_0725).
- Oxaloacetate <=> Phosphoenolpyruvate. ATP + Oxaloacetate <=> ADP + Phosphoenolpyruvate + CO2 (R00341, EC 4.1.1.49). Catalysed by phosphoenolpyruvate carboxykinase (ATP): pckA (SmuNN2025_0721).
- Phosphoenolpyruvate => Pyruvate. Nucleoside triphosphate + Pyruvate <=> NDP + Phosphoenolpyruvate (R02320, EC 2.7.1.40). Catalysed by pyruvate kinase: pykF.
- Oxaloacetate => Pyruvate. Oxaloacetate + 2 Sodium cation <=> Pyruvate + CO2 + 2 Sodium cation (R12212, EC 7.2.4.2). Catalysed by oxaloacetate decarboxylase (Na+ extruding) subunit alpha: pycB (SmuNN2025_1000); carboxybiotin decarboxylase: oadB (SmuNN2025_1006).
- (S)-Lactate <=> Pyruvate. (S)-Lactate + NAD+ <=> Pyruvate + NADH + H+ (R00703, EC 1.1.1.27). Catalysed by L-lactate dehydrogenase: ldh (SmuNN2025_0926).
- Acetaldehyde <=> Acetyl-CoA. Acetaldehyde + CoA + NAD+ <=> Acetyl-CoA + NADH + H+ (R00228, EC 1.2.1.10). Catalysed by acetaldehyde dehydrogenase / alcohol dehydrogenase: adhE (SmuNN2025_0126).
- Ethanol <=> Acetaldehyde. Ethanol + NAD+ <=> Acetaldehyde + NADH + H+ (R00754, EC 1.1.1.1). Catalysed by S-(hydroxymethyl)glutathione dehydrogenase / alcohol dehydrogenase: SmuNN2025_0109; acetaldehyde dehydrogenase / alcohol dehydrogenase: adhE.
- (R)-S-Lactoylglutathione => (R)-Lactate. (R)-S-Lactoylglutathione + H2O <=> Glutathione + (R)-Lactate (R01736, EC 3.1.2.6). Catalysed by hydroxyacylglutathione hydrolase: SmuNN2025_0739.
- (R)-S-Lactoylglutathione <=> Methylglyoxal. (R)-S-Lactoylglutathione <=> Glutathione + Methylglyoxal (R02530, EC 4.4.1.5). Catalysed by lactoylglutathione lyase: lguL (SmuNN2025_0510).

Name of this pathway: Pyruvate metabolism - Streptococcus mutans NN2025 (serotype c)
KEGG pathway smc00620
Class: Metabolism > Carbohydrate metabolism

Modules complete in this genome:
- Phosphate acetyltransferase-acetate kinase pathway, acetyl-CoA => acetate (M00579)
- Pyruvate oxidation, pyruvate => acetyl-CoA (M00307)
